Pathway: Ribosome - Dyella caseinilytica
KEGG pathway dcs03010
Organism: Dyella caseinilytica (Prokaryotes > Bacteria > other Gammaproteobacteria > Dyella)
The steps and any description are KEGG's general ones. This genome's genes are matched to them by orthology.
Class: Genetic Information Processing > Translation

## Genes
* ISN74_00580: 16S ribosomal RNA [K01977]
* ISN74_02185: 16S ribosomal RNA [K01977]
* ISN74_00595: 23S ribosomal RNA [K01980]
* ISN74_02200: 23S ribosomal RNA [K01980]
* rrf (ISN74_00600): 5S ribosomal RNA [K01985]
* rrf (ISN74_02205): 5S ribosomal RNA [K01985]
* rpsA (ISN74_08915): 30S ribosomal protein S1 [K02945]
* rpsB (ISN74_14095): 30S ribosomal protein S2 [K02967]
* rpsC (ISN74_14405): 30S ribosomal protein S3 [K02982]
* rpsD (ISN74_14320): 30S ribosomal protein S4 [K02986]
* rpsE (ISN74_14350): 30S ribosomal protein S5 [K02988]
* rpsF (ISN74_04690): 30S ribosomal protein S6 [K02990]
* rpsG (ISN74_14455): 30S ribosomal protein S7 [K02992]
* rpsH (ISN74_14365): 30S ribosomal protein S8 [K02994]
* rpsI (ISN74_15875): 30S ribosomal protein S9 [K02996]
* rpsJ (ISN74_14440): 30S ribosomal protein S10 [K02946]
* rpsK (ISN74_14325): 30S ribosomal protein S11 [K02948]
* rpsL (ISN74_14460): 30S ribosomal protein S12 [K02950]
* rpsM (ISN74_14330): 30S ribosomal protein S13 [K02952]
* rpsN (ISN74_14370): 30S ribosomal protein S14 [K02954]
* rpsO (ISN74_07030): 30S ribosomal protein S15 [K02956]
* rpsP (ISN74_04765): 30S ribosomal protein S16 [K02959]
* rpsQ (ISN74_14390): 30S ribosomal protein S17 [K02961]
* rpsR (ISN74_04695): 30S ribosomal protein S18 [K02963]
* rpsS (ISN74_14415): 30S ribosomal protein S19 [K02965]
* rpsT (ISN74_06360): 30S ribosomal protein S20 [K02968]
* rpsU (ISN74_01355): 30S ribosomal protein S21 [K02970]
* ISN74_11670: 30S ribosomal protein THX [K19033]
* rplA (ISN74_14485): 50S ribosomal protein L1 [K02863]
* rplB (ISN74_14420): 50S ribosomal protein L2 [K02886]
* rplC (ISN74_14435): 50S ribosomal protein L3 [K02906]
* rplD (ISN74_14430): 50S ribosomal protein L4 [K02926]
* rplE (ISN74_14375): 50S ribosomal protein L5 [K02931]
* rplF (ISN74_14360): 50S ribosomal protein L6 [K02933]
* rplI (ISN74_04700): 50S ribosomal protein L9 [K02939]
* rplJ (ISN74_14480): 50S ribosomal protein L10 [K02864]
* rplK (ISN74_14490): 50S ribosomal protein L11 [K02867]
* rplL (ISN74_14475): 50S ribosomal protein L7/L12 [K02935]
* rplM (ISN74_15880): 50S ribosomal protein L13 [K02871]
* rplN (ISN74_14385): 50S ribosomal protein L14 [K02874]
* rplO (ISN74_14340): 50S ribosomal protein L15 [K02876]
* rplP (ISN74_14400): 50S ribosomal protein L16 [K02878]
* rplQ (ISN74_14310): 50S ribosomal protein L17 [K02879]
* rplR (ISN74_14355): 50S ribosomal protein L18 [K02881]
* rplS (ISN74_04780): 50S ribosomal protein L19 [K02884]
* rplT (ISN74_04060): 50S ribosomal protein L20 [K02887]
* rplU (ISN74_06310): 50S ribosomal protein L21 [K02888]
* rplV (ISN74_14410): 50S ribosomal protein L22 [K02890]
* rplW (ISN74_14425): 50S ribosomal protein L23 [K02892]
* rplX (ISN74_14380): 50S ribosomal protein L24 [K02895]
* ISN74_14550: 50S ribosomal protein L25/general stress protein Ctc [K02897]
* rpmA (ISN74_06315): 50S ribosomal protein L27 [K02899]
* rpmB (ISN74_01025): 50S ribosomal protein L28 [K02902]
* rpmC (ISN74_14395): 50S ribosomal protein L29 [K02904]
* rpmD (ISN74_14345): 50S ribosomal protein L30 [K02907]
* ISN74_15670: type B 50S ribosomal protein L31 [K02909]
* rpmF (ISN74_06870): 50S ribosomal protein L32 [K02911]
* rpmG (ISN74_01020): 50S ribosomal protein L33 [K02913]
* rpmH (ISN74_20555): 50S ribosomal protein L34 [K02914]
* rpmI (ISN74_04055): 50S ribosomal protein L35 [K02916]
* rpmJ (ISN74_08890): 50S ribosomal protein L36 [K02919]
